Organism: Homo sapiens

Components:
- CTRL (Chymotrypsin-like protease CTRL-1, UniProt P40313)
- ZMYM1 (Zinc finger MYM-type protein 1, UniProt Q5SVZ6)

hu.MAP: huMAP3_03436.1
Evidence: machine learning method evidence used in automatic assertion (ECO:0008004)

Complex: Predicted complex CTRL-ZMYM1
Complex Portal accession: CPX-13815